One subsystem of AGORA2 Lachnospiraceae nov ERR1022274, a genome-scale metabolic model of Lachnospiraceae nov ERR1022274, version 2.01: 23 reactions and 22 genes.
Reactions are grouped by the subsystem they have in other AGORA2 strains.

1. Carbamoyl-Phosphate Synthase (Glutamine-Hydrolysing), EC 6.3.5.5
   2 ATP + L-glutamine + H2O + Bicarbonate → 2 ADP + Carbamoyl phosphate + L-glutamate + 2 H+ + phosphate  (cytoplasm)
   Genes: ERR1022274.contigs.RAST.CDS.2686 and ERR1022274.contigs.RAST.CDS.2687

2. aspartate carbamoyltransferase, EC 2.1.3.2
   L-aspartate + Carbamoyl phosphate → N-Carbamoyl-L-aspartate + H+ + phosphate  (cytoplasm)
   Genes: ERR1022274.contigs.RAST.CDS.664 or ERR1022274.contigs.RAST.CDS.2600 or ERR1022274.contigs.RAST.CDS.2599 or ERR1022274.contigs.RAST.CDS.663

3. Dihydroorotase, EC 3.5.2.3
   (S)-dihydroorotate + H2O ⇌ N-Carbamoyl-L-aspartate + H+  (cytoplasm)
   Genes: ERR1022274.contigs.RAST.CDS.1878

4. CTP Synthase (Glutamine), EC 6.3.4.2
   ATP + L-glutamine + H2O + UTP → ADP + CTP + L-glutamate + 2 H+ + phosphate  (cytoplasm)
   Genes: ERR1022274.contigs.RAST.CDS.1135

5. dihydoorotic acid dehydrogenase (quinone8), EC 1.3.5.2
   (S)-dihydroorotate + Ubiquinone-8 → Orotate + Ubiquinol-8  (cytoplasm)
   Genes: ERR1022274.contigs.RAST.CDS.1877 and ERR1022274.contigs.RAST.CDS.1876

6. Orotidine-5-phosphate pyrophosphate phosphoribosyltransferase, EC 2.4.2.10
   Orotate + 5-Phospho-alpha-D-ribose 1-diphosphate → Orotidine 5-phosphate + Diphosphate  (cytoplasm)
   Genes: ERR1022274.contigs.RAST.CDS.164

7. Orotidine-5-Phosphate Decarboxylase, EC 4.1.1.23
   H+ + Orotidine 5-phosphate → CO2 + UMP  (cytoplasm)
   Genes: ERR1022274.contigs.RAST.CDS.163

8. dihydroorotic acid (menaquinone-8), EC 1.3.5.2
   (S)-dihydroorotate + Menaquinone 8 → Menaquinol 8 + Orotate  (cytoplasm)
   Genes: ERR1022274.contigs.RAST.CDS.1876 and ERR1022274.contigs.RAST.CDS.1877

9. Uridine Kinase (ATP:Uridine), EC 2.7.1.213, 2.7.1.48
   ATP + Uridine → ADP + H+ + UMP  (cytoplasm)
   Genes: ERR1022274.contigs.RAST.CDS.2424 or ERR1022274.contigs.RAST.CDS.661

10. cytidine kinase (dCTP:Cytidine), EC 2.7.1.48
   Cytidine + dCTP → CMP + dCDP + H+  (cytoplasm)
   Genes: ERR1022274.contigs.RAST.CDS.2424

11. cytidine kinase (dUTP:Cytidine), EC 2.7.1.48
   Cytidine + dUTP → CMP + dUDP + H+  (cytoplasm)
   Genes: ERR1022274.contigs.RAST.CDS.2424

12. cytidine kinase (dATP:Cytidine), EC 2.7.1.48
   Cytidine + dATP → CMP + dADP + H+  (cytoplasm)
   Genes: ERR1022274.contigs.RAST.CDS.2424

13. cytidine kinase (dGTP:Cytidine), EC 2.7.1.48
   Cytidine + dGTP → CMP + dGDP + H+  (cytoplasm)
   Genes: ERR1022274.contigs.RAST.CDS.2424

14. cytidine kinase (dTTP:Cytidine), EC 2.7.1.48
   Cytidine + dTTP → CMP + dTDP + H+  (cytoplasm)
   Genes: ERR1022274.contigs.RAST.CDS.2424

15. uridine kinase (GTP:Uridine), EC 2.7.1.48
   GTP + Uridine → GDP + H+ + UMP  (cytoplasm)
   Genes: ERR1022274.contigs.RAST.CDS.2424 or ERR1022274.contigs.RAST.CDS.661

16. uridine kinase (ITP:Uridine), EC 2.7.1.48
   ITP(3-) + Uridine → H+ + IDP(3-) + UMP  (cytoplasm)
   Genes: ERR1022274.contigs.RAST.CDS.2424 or ERR1022274.contigs.RAST.CDS.661

17. uridine kinase (UTP:Uridine), EC 2.7.1.48
   Uridine + UTP → H+ + UDP + UMP  (cytoplasm)
   Genes: ERR1022274.contigs.RAST.CDS.2424

18. uridine kinase (dCTP:Uridine), EC 2.7.1.48
   dCTP + Uridine → dCDP + H+ + UMP  (cytoplasm)
   Genes: ERR1022274.contigs.RAST.CDS.2424

19. uridine kinase (dUTP:Uridine), EC 2.7.1.48
   dUTP + Uridine → dUDP + H+ + UMP  (cytoplasm)
   Genes: ERR1022274.contigs.RAST.CDS.2424

20. uridine kinase (dATP:Uridine), EC 2.7.1.48
   dATP + Uridine → dADP + H+ + UMP  (cytoplasm)
   Genes: ERR1022274.contigs.RAST.CDS.2424

21. uridine kinase (dGTP:Uridine), EC 2.7.1.48
   dGTP + Uridine → dGDP + H+ + UMP  (cytoplasm)
   Genes: ERR1022274.contigs.RAST.CDS.2424

22. uridine kinase (dTTP:Uridine), EC 2.7.1.48
   dTTP + Uridine → dTDP + H+ + UMP  (cytoplasm)
   Genes: ERR1022274.contigs.RAST.CDS.2424

23. yUMP synthetase, EC 4.2.1.70
   alpha-D-Ribose 5-phosphate + uracil ⇌ H2O + Pseudouridine 5-phosphate  (cytoplasm)
   Genes: (ERR1022274.contigs.RAST.CDS.1452 and (ERR1022274.contigs.RAST.CDS.1839 or ERR1022274.contigs.RAST.CDS.203)) or (ERR1022274.contigs.RAST.CDS.3084 and ERR1022274.contigs.RAST.CDS.3087 and (ERR1022274.contigs.RAST.CDS.746 or ERR1022274.contigs.RAST.CDS.3015 or ERR1022274.contigs.RAST.CDS.2188) and unknown genes

Subsystem: Pyrimidine synthesis